Energy Metabolism in Leptothrix cholodnii SP 6
Subsystem of EMBL GEMs Leptothrix cholodnii SP 6, a genome-scale metabolic model of Leptothrix cholodnii SP 6. It holds 4 reactions and 5 genes.
The model file names no subsystems; reactions are grouped by the subsystem or pathway that their identifiers have in BiGG, VMH, KEGG or MetaCyc, so a group may be only a fragment of its pathway.

1. Electrode Cytochrome interaction - Anode (Electrons Out)
   Anode (oxidized) + Outer Membrane Cytochrome c reduced (high potential) -> Anode (reduced) + Outer Membrane Cytochrome c type oxidized (high potential)  (extracellular space)
   Genes: WP_012346572.1 or WP_012349118.1

2. Quinon:iron(III) oxidoreductase
   2 Fe3+ [extracellular space] + Ubiquinol [cytosol] -> 2 Fe2+ [extracellular space] + 2 H+ [extracellular space] + Ubiquinone [cytosol]

3. NAD:FAD oxidoreductase
   FADH2 + 2 NAD+ + Ferredoxin (reduced form 4:2) <-> FAD + 2 NADH + Ferredoxin (oxidized form 4:2)  (cytosol)
   Genes: WP_012346398.1 and WP_012346399.1

4. NADH dehydrogenase
   3 H+ [cytosol] + NADH [cytosol] + Ubiquinone [cytosol] -> NAD+ [cytosol] + 2 H+ [extracellular space] + Ubiquinol [cytosol]
   Genes: WP_012346536.1